Pathway: Bacterial secretion system - Corynebacterium freiburgense
KEGG pathway cfg03070
Organism: Corynebacterium freiburgense (Prokaryotes > Bacteria > Actinomycetota > Corynebacterium)
Derived from the reference map by orthology, which does not show that the pathway is active here.
Class: Environmental Information Processing > Membrane transport

Genes
- CFREI_07685: preprotein translocase subunit SecD [K03072]
- CFREI_07680: preprotein translocase subunit SecF [K03074]
- CFREI_01515: preprotein translocase subunit SecE [K03073]
- CFREI_07290: preprotein translocase subunit SecG [K03075]
- CFREI_01910: preprotein translocase subunit SecY [K03076]
- CFREI_07690: preprotein translocase subunit YajC [K03210]
- misCA (CFREI_13210): Membrane protein insertase MisCA precursor [K03217]
- yidC (CFREI_13680): Membrane protein insertase YidC [K03217]
- CFREI_03075: preprotein translocase subunit SecA [K03070; EC 7.4.2.8]
- CFREI_06440: preprotein translocase subunit SecA [K03070; EC 7.4.2.8]
- ftsY (CFREI_08860): Signal recognition particle receptor FtsY [K03110]
- ffh (CFREI_08840): Signal recognition particle protein [K03106; EC 3.6.5.4]
- tatAy (CFREI_06730): Sec-independent protein translocase protein TatAy [K03116]
- tatB (CFREI_04970): Sec-independent protein translocase protein TatB [K03117]
- tatC (CFREI_06725): Sec-independent protein translocase protein TatC [K03118]
